# One carbon pool by folate - Pseudonocardia dioxanivorans
KEGG pathway pdx00670
Organism: Pseudonocardia dioxanivorans (Prokaryotes > Bacteria > Actinomycetota > Pseudonocardia)
Genes are placed on KEGG's reference pathway by orthology. The organism may not use every step.
Class: Metabolism > Metabolism of cofactors and vitamins

## C1-unit interconversion, prokaryotes (module M00140, partly present)
(1) Tetrahydrofolate <=> 5,10-Methylenetetrahydrofolate. 5,10-Methylenetetrahydrofolate + Glycine + H2O <=> Tetrahydrofolate + L-Serine (R00945, EC 2.1.2.1). Catalysed by glycine hydroxymethyltransferase: Psed_1674, Psed_2550.
(2) 5,10-Methylenetetrahydrofolate <=> 5,10-Methenyltetrahydrofolate. 5,10-Methylenetetrahydrofolate + NADP+ <=> 5,10-Methenyltetrahydrofolate + NADPH (R01220, EC 1.5.1.5). Catalysed by methylenetetrahydrofolate dehydrogenase (NADP+) / methenyltetrahydrofolate cyclohydrolase: Psed_5314, Psed_4021, Psed_2098, Psed_4923.
(3) 5,10-Methenyltetrahydrofolate <=> 10-Formyltetrahydrofolate. 5,10-Methenyltetrahydrofolate + H2O <=> 10-Formyltetrahydrofolate + H+ (R01655, EC 3.5.4.9). Catalysed by methylenetetrahydrofolate dehydrogenase (NADP+) / methenyltetrahydrofolate cyclohydrolase: Psed_5314, Psed_4021, Psed_2098, Psed_4923.
(4) 10-Formyltetrahydrofolate <=> Tetrahydrofolate. Reaction R00943. No gene is listed for this step.

## Further reactions
* 5-Methyltetrahydrofolate <=> Tetrahydrofolate. 5-Methyltetrahydrofolate + L-Homocysteine <=> Tetrahydrofolate + L-Methionine (R00946, EC 2.1.1.13). Catalysed by 5-methyltetrahydrofolate--homocysteine methyltransferase: Psed_3326; methionine synthase / methylenetetrahydrofolate reductase (NADH): Psed_2107.
* Tetrahydrofolate <=> 5,10-Methylenetetrahydrofolate. [Protein]-S8-aminomethyldihydrolipoyllysine + Tetrahydrofolate <=> Dihydrolipoylprotein + 5,10-Methylenetetrahydrofolate + Ammonia (R04125, EC 2.1.2.10). Catalysed by glycine cleavage system T protein (aminomethyltransferase): Psed_2552, Psed_3378.
* 5,10-Methylenetetrahydrofolate <=> Tetrahydrofolate. 5,10-Methylenetetrahydrofolate + dUMP + NADPH + H+ <=> Tetrahydrofolate + dTMP + NADP+ (R06613, EC 2.1.1.148). Catalysed by thymidylate synthase (FAD): Psed_4654.
* 5,10-Methylenetetrahydrofolate => 5-Methyltetrahydrofolate. 5-Methyltetrahydrofolate + NAD+ <=> 5,10-Methylenetetrahydrofolate + NADH + H+ (R07168, EC 1.5.1.54). Catalysed by methylenetetrahydrofolate reductase (NADH): Psed_2785, Psed_2104; methionine synthase / methylenetetrahydrofolate reductase (NADH): Psed_2107.
* 5,10-Methenyltetrahydrofolate => Folinic acid. Folinic acid <=> 5,10-Methenyltetrahydrofolate + H2O (R02300, EC 2.1.2.10). Catalysed by glycine cleavage system T protein (aminomethyltransferase): Psed_2552, Psed_3378.
* Folinic acid => 5,10-Methenyltetrahydrofolate. ATP + Folinic acid + H+ <=> ADP + Orthophosphate + 5,10-Methenyltetrahydrofolate (R02301, EC 6.3.3.2). Catalysed by 5-formyltetrahydrofolate cyclo-ligase: Psed_0797, Psed_4033.
* 5,10-Methenyltetrahydrofolate => Tetrahydrofolate. 5'-Phosphoribosylglycinamide + 5,10-Methenyltetrahydrofolate + H2O <=> 5'-Phosphoribosyl-N-formylglycinamide + Tetrahydrofolate (R04326, EC 2.1.2.2). Catalysed by phosphoribosylglycinamide formyltransferase 1: Psed_5328.
* 10-Formyltetrahydrofolate => Tetrahydrofolate. 10-Formyltetrahydrofolate + H2O <=> Formate + Tetrahydrofolate (R00944, EC 3.5.1.10). Catalysed by formyltetrahydrofolate deformylase: Psed_0593, Psed_2100, Psed_4922.
* 10-Formyltetrahydrofolate => Tetrahydrofolate. L-Methionyl-tRNA + 10-Formyltetrahydrofolate <=> Tetrahydrofolate + N-Formylmethionyl-tRNA (R03940, EC 2.1.2.9). Catalysed by methionyl-tRNA formyltransferase: Psed_3433, Psed_3996.
* 10-Formyltetrahydrofolate <=> Tetrahydrofolate. 10-Formyltetrahydrofolate + 5'-Phosphoribosylglycinamide <=> Tetrahydrofolate + 5'-Phosphoribosyl-N-formylglycinamide (R04325, EC 2.1.2.2). Catalysed by phosphoribosylglycinamide formyltransferase 1: Psed_5328.
* 10-Formyltetrahydrofolate <=> Tetrahydrofolate. 10-Formyltetrahydrofolate + 1-(5'-Phosphoribosyl)-5-amino-4-imidazolecarboxamide <=> Tetrahydrofolate + 1-(5'-Phosphoribosyl)-5-formamido-4-imidazolecarboxamide (R04560, EC 2.1.2.3). Catalysed by phosphoribosylaminoimidazolecarboxamide formyltransferase / IMP cyclohydrolase: Psed_5327, Psed_1447.

## Compounds on the reference map, across all species
Tetrahydrofolate; 5,10-Methylenetetrahydrofolate; 10-Formyltetrahydrofolate; Dihydrofolate; 5-Methyltetrahydrofolate; 5,10-Methenyltetrahydrofolate; Folate; 5-Formiminotetrahydrofolate; Folinic acid

## Modules complete in this genome
* Cysteine biosynthesis, homocysteine + serine => cysteine (M00338)
* Glycine cleavage system (M00621)

## Related pathways
* Folate biosynthesis
